Peptidoglycan biosynthesis in Propionivibrio dicarboxylicus

Class: Cell wall biogenesis. Proteins placed by automatic annotation (unreviewed entries).

Member: D-alanine--D-alanine ligase (EC 6.3.2.4). Genes: ddl (SAMN05660652_02297, A0A1G8FDX0)
  2 D-alanine + ATP = D-alanyl-D-alanine + ADP + phosphate + H(+) [RHEA:11224]
Member: UDP-N-acetylmuramate dehydrogenase (EC 1.3.1.98). Genes: murB (SAMN05660652_00284, A0A1G7VS35)
  UDP-N-acetyl-alpha-D-muramate + NADP(+) = UDP-N-acetyl-3-O-(1-carboxyvinyl)-alpha-D-glucosamine + NADPH + H(+) [RHEA:12248]
Member: glutamate racemase (EC 5.1.1.3). Genes: murI (SAMN05660652_01121, A0A1G7ZAS3)
  L-glutamate = D-glutamate [RHEA:12813]
Member: UDP-N-acetylmuramoyl-L-alanine--D-glutamate ligase (EC 6.3.2.9). Genes: murD (SAMN05660652_02301, A0A1G8FEM4)
  UDP-N-acetyl-alpha-D-muramoyl-L-alanine + D-glutamate + ATP = UDP-N-acetyl-alpha-D-muramoyl-L-alanyl-D-glutamate + ADP + phosphate + H(+) [RHEA:16429]
Member: UDP-N-acetylglucosamine 1-carboxyvinyltransferase (EC 2.5.1.7). Genes: murA (SAMN05660652_02407, A0A1G8FRP9)
  phosphoenolpyruvate + UDP-N-acetyl-alpha-D-glucosamine = UDP-N-acetyl-3-O-(1-carboxyvinyl)-alpha-D-glucosamine + phosphate [RHEA:18681]
Member: UDP-N-acetylmuramate--L-alanine ligase (EC 6.3.2.8). Genes: murC (SAMN05660652_02298, A0A1G8FE53)
  UDP-N-acetyl-alpha-D-muramate + L-alanine + ATP = UDP-N-acetyl-alpha-D-muramoyl-L-alanine + ADP + phosphate + H(+) [RHEA:23372]
Member: UDP-N-acetylmuramoyl-L-alanyl-D-glutamate--2,6-diaminopimelate ligase (EC 6.3.2.13). Genes: murE (SAMN05660652_02304, A0A1G8FES6)
  UDP-N-acetyl-alpha-D-muramoyl-L-alanyl-D-glutamate + meso-2,6-diaminopimelate + ATP = UDP-N-acetyl-alpha-D-muramoyl-L-alanyl-gamma-D-glutamyl-meso-2,6-diaminopimelate + ADP + phosphate + H(+) [RHEA:23676]
Member: peptidoglycan glycosyltransferase (EC 2.4.99.28). Genes: SAMN05660652_00048 (A0A1G7UZV4), mrdB (SAMN05660652_00352, A0A1G7VYM0), mtgA (SAMN05660652_00698, A0A1G7X0P7), ftsW (SAMN05660652_02300, A0A1G8FEF2), SAMN05660652_03726 (A0A1G8LZQ4)
  [GlcNAc-(1->4)-Mur2Ac(oyl-L-Ala-gamma-D-Glu-L-Lys-D-Ala-D-Ala)](n)-di-trans,octa-cis-undecaprenyl diphosphate + beta-D-GlcNAc-(1->4)-Mur2Ac(oyl-L-Ala-gamma-D-Glu-L-Lys-D-Ala-D-Ala)-di-trans,octa-cis-undecaprenyl diphosphate = [GlcNAc-(1->4)-Mur2Ac(oyl-L-Ala-gamma-D-Glu-L-Lys-D-Ala-D-Ala)](n+1)-di-trans,octa-cis-undecaprenyl diphosphate + di-trans,octa-cis-undecaprenyl diphosphate + H(+) [RHEA:23708]
Member: UDP-N-acetylmuramoyl-tripeptide--D-alanyl-D-alanine ligase (EC 6.3.2.10). Genes: murF (SAMN05660652_02303, A0A1G8FEL6)
  D-alanyl-D-alanine + UDP-N-acetyl-alpha-D-muramoyl-L-alanyl-gamma-D-glutamyl-meso-2,6-diaminopimelate + ATP = UDP-N-acetyl-alpha-D-muramoyl-L-alanyl-gamma-D-glutamyl-meso-2,6-diaminopimeloyl-D-alanyl-D-alanine + ADP + phosphate + H(+) [RHEA:28374]
Member: phospho-N-acetylmuramoyl-pentapeptide-transferase (EC 2.7.8.13). Genes: mraY (SAMN05660652_02302, A0A1G8FEN8)
  UDP-N-acetyl-alpha-D-muramoyl-L-alanyl-gamma-D-glutamyl-meso-2,6-diaminopimeloyl-D-alanyl-D-alanine + di-trans,octa-cis-undecaprenyl phosphate = di-trans,octa-cis-undecaprenyl diphospho-N-acetyl-alpha-D-muramoyl-L-alanyl-D-glutamyl-meso-2,6-diaminopimeloyl-D-alanyl-D-alanine + UMP [RHEA:28386]
Member: undecaprenyldiphospho-muramoylpentapeptide beta-N-acetylglucosaminyltransferase (EC 2.4.1.227). Genes: murG (SAMN05660652_02299, A0A1G8FEA5)
  di-trans,octa-cis-undecaprenyl diphospho-N-acetyl-alpha-D-muramoyl-L-alanyl-D-glutamyl-meso-2,6-diaminopimeloyl-D-alanyl-D-alanine + UDP-N-acetyl-alpha-D-glucosamine = di-trans,octa-cis-undecaprenyl diphospho-[N-acetyl-alpha-D-glucosaminyl-(1->4)]-N-acetyl-alpha-D-muramoyl-L-alanyl-D-glutamyl-meso-2,6-diaminopimeloyl-D-alanyl-D-alanine + UDP + H(+) [RHEA:31227]
Other members. Genes: SAMN05660652_00265 (A0A1G7VQ25), mrdA (SAMN05660652_00351, A0A1G7VYI8), SAMN05660652_00739 (A0A1G7XMZ1), murJ (SAMN05660652_01523, A0A1G8BIL7), SAMN05660652_01790 (A0A1G8D020), ftsI (SAMN05660652_02305, A0A1G8FEX4)
